Organism: Elaeis guineensis
Source: MapMan bin assignment (PLAZA 5.0)

Genes assigned to this bin (2):
- p5.00_sc00711_p0001
- p5.00_sc00711_p0002

MapMan bin: Photosynthesis > photophosphorylation > ATP synthase complex > assembly > assembly factor (BFA3)
Identifier: 1.1.9.3.3
Parent bin: Photosynthesis > photophosphorylation > ATP synthase complex > assembly
